RBP5
Organism: Homo sapiens
Evidence: text mining, prediction, high-throughput screens or automatic expansion of pathway diagrams; not curated as such by hand
Identifier: P82980
Protein name: Retinol-binding protein 5

Text-mined or predicted regulation:
- PPARG (Peroxisome proliferator-activated receptor gamma) induces transcription of RBP5 [GEREDB; PMID 18840764]
- Transcription factors without a cited paper, each regulates transcription of RBP5: ESR1 [ENCODE-proximal]; HNF4A [HOCOMOCO, JASPAR, PAZAR, DoRothEA confidence C]

Intercellular roles and location: intracellular, receptor